Solute transport > carrier-mediated transport > MFS superfamily > DHA-1 family > metal chelator transporter (TCR)
Trifolium pratense, MapMan bin assignment (PLAZA 5.0)

Identifier: 24.2.2.2.2
Parent bin: Solute transport > carrier-mediated transport > MFS superfamily > DHA-1 family

Genes assigned to this bin (3):
- TPR.G38131
- TPR.G18692
- TPR.G2457
